# Toluene degradation - Pseudomonas zeae
KEGG pathway pze00623
Organism: Pseudomonas zeae (Prokaryotes > Bacteria > other Gammaproteobacteria > Pseudomonas)
Projected from a reference pathway through KEGG orthologs, so not all of it need apply to this organism.
Class: Metabolism > Xenobiotics biodegradation and metabolism

Reactions:
- 4-Methylcatechol => 3-Methyl-cis,cis-hexadienedioate. 4-Methylcatechol + Oxygen <=> 3-Methyl-cis,cis-hexadienedioate (R05299, EC 1.13.11.1). Catalysed by catechol 1,2-dioxygenase: catA (HU754_016955).
- 3-Methyl-cis,cis-hexadienedioate => 4-Methylmuconolactone. 4-Methylmuconolactone <=> 3-Methyl-cis,cis-hexadienedioate (R05300, EC 5.5.1.1). Catalysed by muconate cycloisomerase: HU754_016965.
- 3-Methyl-cis,cis-hexadienedioate <=> 3-Methylmuconolactone (R09229, EC 5.5.1.1). Catalysed by muconate cycloisomerase: HU754_016965.
